XMP biosynthesis via de novo pathway in Mycobacterium numidiamassiliense

Class: Purine metabolism. Proteins placed by automatic annotation (unreviewed entries).

Sub-pathway: XMP from IMP
Step 1 of 1: IMP dehydrogenase (EC 1.1.1.205). Genes: guaB (MNAB215_686, A0A2U3P435)
  IMP + NAD(+) + H2O = XMP + NADH + H(+) [RHEA:11708]
